Carbohydrate-active enzymes of one genome, by CAZy family (locus or protein name [GenBank protein]).
Glycoside Hydrolases (GH) in 9 proteins; GlycosylTransferases (GT) in 8 proteins; Carbohydrate Esterases (CE) in 1 proteins; Carbohydrate-Binding Modules (CBM) in 3 proteins

GH3 (2): FIS76_00623 (BglX) [CAP3194226.1]; FIS76_00002 [CAP3157517.1]
GH23 (1): FIS76_00257 (MltE) [CAP3173449.1]
GH63 (1): FIS76_00374 (TreA) [CAP3180524.1]
GH77 (1): FIS76_00161 [CAP3167422.1]
GH170 (1): FIS76_01322 [CAP3232566.1]
GHnc (3): FIS76_00527 [CAP3189238.1]; FIS76_00715 (MltG) [CAP3199405.1]; FIS76_00741 (RlpA) [CAP3201486.1]
GT2 (2): FIS76_00571 (WcaA) [CAP3191427.1]; FIS76_00189 (LapB) [CAP3169491.1]
GT4 (1): FIS76_00451 (RfaB) [CAP3185058.1]
GT28 (1): FIS76_00773 (MurG) [CAP3203134.1]
GT51 (1): FIS76_00738 (MrcA) [CAP3201256.1]
GT119 (2): FIS76_00725 (RodA) [CAP3199982.1]; FIS76_00300 (FtsW) [CAP3176043.1]
GTnc (1): FIS76_00670 [CAP3196961.1]
CE9 (1): FIS76_00146 (NagA) [CAP3166436.1]
CBM50 (1): FIS76_00768 (NlpD) [CAP3202895.1]
CBM50+CBM50 (1): FIS76_00260 (LysM) [CAP3173631.1]
CBM50+CBM50+CBM50+CBM50+CBM50 (1): FIS76_00629 (LysM) [CAP3194630.1]

This is Borreliella burgdorferi K19.